Glycerolipid metabolism in Dicaeum eximium

Class: Lipid metabolism. Proteins placed by automatic annotation (unreviewed entries).

Member: diacylglycerol kinase (ATP) (EC 2.7.1.107); alkylglycerol kinase (EC 2.7.1.93). Genes: Dgkq (DICEXI_R14474, A0A7K9KL12)
  a 1,2-diacyl-sn-glycerol + ATP = a 1,2-diacyl-sn-glycero-3-phosphate + ADP + H(+) [RHEA:10272]
  1,2-di-(9Z-octadecenoyl)-sn-glycerol + ATP = 1,2-di-(9Z-octadecenoyl)-sn-glycero-3-phosphate + ADP + H(+) [RHEA:40327]
  1-octadecanoyl-2-(5Z,8Z,11Z,14Z-eicosatetraenoyl)-sn-glycerol + ATP = 1-octadecanoyl-2-(5Z,8Z,11Z,14Z-eicosatetraenoyl)-sn-glycero-3-phosphate + ADP + H(+) [RHEA:40323]
  1-O-hexadecyl-sn-glycerol + ATP = 1-O-hexadecyl-sn-glycero-3-phosphate + ADP + H(+) [RHEA:41672]
  1-O-hexadecyl-2-acetyl-sn-glycerol + ATP = 1-O-hexadecyl-2-acetyl-sn-glycero-3-phosphate + ADP + H(+) [RHEA:41676]
  1-O-alkyl-2-acyl-sn-glycerol + ATP = 1-O-alkyl-2-acyl-sn-glycero-3-phosphate + ADP + H(+) [RHEA:44072]
  a 1-O-alkyl-sn-glycerol + ATP = a 1-O-alkyl-sn-glycero-3-phosphate + ADP + H(+) [RHEA:16937]
Member: diacylglycerol kinase (ATP) (EC 2.7.1.107). Genes: Dgke (DICEXI_R13346, A0A7K9JTG3)
  a 1,2-diacyl-sn-glycerol + ATP = a 1,2-diacyl-sn-glycero-3-phosphate + ADP + H(+) [RHEA:10272]
  1,2-di-(9Z-octadecenoyl)-sn-glycerol + ATP = 1,2-di-(9Z-octadecenoyl)-sn-glycero-3-phosphate + ADP + H(+) [RHEA:40327]
  1-octadecanoyl-2-(9Z,12Z)-octadecadienoyl-sn-glycerol + ATP = 1-octadecanoyl-2-(9Z,12Z-octadecadienoyl)-sn-glycero-3-phosphate + ADP + H(+) [RHEA:40339]
  1-hexadecanoyl-2-(5Z,8Z,11Z,14Z-eicosatetraenoyl)-sn-glycerol + ATP = 1-hexadecanoyl-2-(5Z,8Z,11Z,14Z-eicosatetraenoyl)-sn-glycero-3-phosphate + ADP + H(+) [RHEA:40335]
  1-eicosanoyl-2-(5Z,8Z,11Z,14Z)-eicosatetraenoyl-sn-glycerol + ATP = 1-eicosanoyl-2-(5Z,8Z,11Z,14Z)-eicosatetraenoyl-sn-glycero-3-phosphate + ADP + H(+) [RHEA:40331]
  1,2-di-(5Z,8Z,11Z,14Z)-eicosatetraenoyl-sn-glycerol + ATP = 1,2-di-(5Z,8Z,11Z,14Z)-eicosatetraenoyl-sn-glycero-3-phosphate + ADP + H(+) [RHEA:40351]
  1,2-di-(9Z,12Z-octadecadienoyl)-sn-glycerol + ATP = 1,2-di-(9Z,12Z-octadecadienoyl)-sn-glycero-3-phosphate + ADP + H(+) [RHEA:40355]
Member: diacylglycerol kinase (ATP) (EC 2.7.1.107). Genes: Dgkd_0 (DICEXI_R05492, A0A7K9JIE5), Dgkd_1 (DICEXI_R02358, A0A7K9K070), Dgkh (DICEXI_R14211, A0A7K9KBN7)
  1,2-di-(9Z-octadecenoyl)-sn-glycerol + ATP = 1,2-di-(9Z-octadecenoyl)-sn-glycero-3-phosphate + ADP + H(+) [RHEA:40327]
  a 1,2-diacyl-sn-glycerol + ATP = a 1,2-diacyl-sn-glycero-3-phosphate + ADP + H(+) [RHEA:10272]
Member: diacylglycerol kinase (ATP) (EC 2.7.1.107). Genes: Dgki (DICEXI_R09923, A0A7K9KAK4)
  1,2-di-(9Z-octadecenoyl)-sn-glycerol + ATP = 1,2-di-(9Z-octadecenoyl)-sn-glycero-3-phosphate + ADP + H(+) [RHEA:40327]
  a 1,2-diacyl-sn-glycerol + ATP = a 1,2-diacyl-sn-glycero-3-phosphate + ADP + H(+) [RHEA:10272]
  1-octadecanoyl-2-(5Z,8Z,11Z,14Z-eicosatetraenoyl)-sn-glycerol + ATP = 1-octadecanoyl-2-(5Z,8Z,11Z,14Z-eicosatetraenoyl)-sn-glycero-3-phosphate + ADP + H(+) [RHEA:40323]
Member: diacylglycerol kinase (ATP) (EC 2.7.1.107). Genes: Dgkb_0 (DICEXI_R00672, A0A7K9JKC9), Dgkb_1 (DICEXI_R03582, A0A7K9KKR8)
  1,2-di-(9Z-octadecenoyl)-sn-glycerol + ATP = 1,2-di-(9Z-octadecenoyl)-sn-glycero-3-phosphate + ADP + H(+) [RHEA:40327]
  a 1,2-diacyl-sn-glycerol + ATP = a 1,2-diacyl-sn-glycero-3-phosphate + ADP + H(+) [RHEA:10272]
  1-octadecanoyl-2-(5Z,8Z,11Z,14Z-eicosatetraenoyl)-sn-glycerol + ATP = 1-octadecanoyl-2-(5Z,8Z,11Z,14Z-eicosatetraenoyl)-sn-glycero-3-phosphate + ADP + H(+) [RHEA:40323]
  1,2-didecanoyl-sn-glycerol + ATP = 1,2-didecanoyl-sn-glycero-3-phosphate + ADP + H(+) [RHEA:43428]
Member: diacylglycerol kinase (ATP) (EC 2.7.1.107); alkylglycerol kinase (EC 2.7.1.93). Genes: Dgkz (DICEXI_R09077, A0A7K9JSC5)
  1,2-di-(9Z-octadecenoyl)-sn-glycerol + ATP = 1,2-di-(9Z-octadecenoyl)-sn-glycero-3-phosphate + ADP + H(+) [RHEA:40327]
  a 1,2-diacyl-sn-glycerol + ATP = a 1,2-diacyl-sn-glycero-3-phosphate + ADP + H(+) [RHEA:10272]
  1-octadecanoyl-2-(5Z,8Z,11Z,14Z-eicosatetraenoyl)-sn-glycerol + ATP = 1-octadecanoyl-2-(5Z,8Z,11Z,14Z-eicosatetraenoyl)-sn-glycero-3-phosphate + ADP + H(+) [RHEA:40323]
  1,2-didecanoyl-sn-glycerol + ATP = 1,2-didecanoyl-sn-glycero-3-phosphate + ADP + H(+) [RHEA:43428]
  a 1-O-alkyl-sn-glycerol + ATP = a 1-O-alkyl-sn-glycero-3-phosphate + ADP + H(+) [RHEA:16937]
  1-O-alkyl-2-acyl-sn-glycerol + ATP = 1-O-alkyl-2-acyl-sn-glycero-3-phosphate + ADP + H(+) [RHEA:44072]
  1-O-hexadecyl-2-acetyl-sn-glycerol + ATP = 1-O-hexadecyl-2-acetyl-sn-glycero-3-phosphate + ADP + H(+) [RHEA:41676]
  1-O-hexadecyl-sn-glycerol + ATP = 1-O-hexadecyl-sn-glycero-3-phosphate + ADP + H(+) [RHEA:41672]
  1-O-hexadecyl-2-(9Z-octadecenoyl)-sn-glycerol + ATP = 1-O-hexadecyl-2-(9Z-octadecenoyl)-sn-glycero-3-phosphate + ADP + H(+) [RHEA:40407]
  1-O-hexadecyl-2-(5Z,8Z,11Z,14Z-eicosatetraenoyl)-sn-glycerol + ATP = 1-O-hexadecyl-2-(5Z,8Z,11Z,14Z-eicosatetraenoyl)-sn-glycero-3-phosphate + ADP + H(+) [RHEA:40403]
  1-hexadecanoyl-2-(9Z-octadecenoyl)-sn-glycerol + ATP = 1-hexadecanoyl-2-(9Z-octadecenoyl)-sn-glycero-3-phosphate + ADP + H(+) [RHEA:43416]
  1,2-di-(5Z,8Z,11Z,14Z)-eicosatetraenoyl-sn-glycerol + ATP = 1,2-di-(5Z,8Z,11Z,14Z)-eicosatetraenoyl-sn-glycero-3-phosphate + ADP + H(+) [RHEA:40351]
  1-hexadecanoyl-2-(5Z,8Z,11Z,14Z-eicosatetraenoyl)-sn-glycerol + ATP = 1-hexadecanoyl-2-(5Z,8Z,11Z,14Z-eicosatetraenoyl)-sn-glycero-3-phosphate + ADP + H(+) [RHEA:40335]
  1-eicosanoyl-2-(5Z,8Z,11Z,14Z)-eicosatetraenoyl-sn-glycerol + ATP = 1-eicosanoyl-2-(5Z,8Z,11Z,14Z)-eicosatetraenoyl-sn-glycero-3-phosphate + ADP + H(+) [RHEA:40331]
  1-octadecanoyl-2-(4Z,7Z,10Z,13Z,16Z,19Z-docosahexaenoyl)-sn-glycerol + ATP = 1-octadecanoyl-2-(4Z,7Z,10Z,13Z,16Z,19Z-docosahexaenoyl)-sn-glycero-3-phosphate + ADP + H(+) [RHEA:40359]
  1-octadecanoyl-2-(9Z-octadecenoyl)-sn-glycerol + ATP = 1-octadecanoyl-2-(9Z-octadecenoyl)-sn-glycero-3-phosphate + ADP + H(+) [RHEA:43424]
  1,2-ditetradecanoyl-sn-glycerol + ATP = 1,2-ditetradecanoyl-sn-glycero-3-phosphate + ADP + H(+) [RHEA:43444]
  1-(9Z-octadecenoyl)-2-hexadecanoyl-sn-glycerol + ATP = 1-(9Z)-octadecenoyl-2-hexadecanoyl-sn-glycero-3-phosphate + ADP + H(+) [RHEA:43420]
Member: diacylglycerol kinase (ATP) (EC 2.7.1.107); acylglycerol kinase (EC 2.7.1.94); ceramide kinase (EC 2.7.1.138). Genes: Agk (DICEXI_R00668, A0A7K9K0F2)
  1,2-di-(9Z-octadecenoyl)-sn-glycerol + ATP = 1,2-di-(9Z-octadecenoyl)-sn-glycero-3-phosphate + ADP + H(+) [RHEA:40327]
  a 1,2-diacyl-sn-glycerol + ATP = a 1,2-diacyl-sn-glycero-3-phosphate + ADP + H(+) [RHEA:10272]
  1-hexadecanoyl-sn-glycerol + ATP = 1-hexadecanoyl-sn-glycero-3-phosphate + ADP + H(+) [RHEA:43308]
  N-(hexanoyl)sphing-4-enine + ATP = N-hexanoylsphing-4-enine 1-phosphate + ADP + H(+) [RHEA:43312]
  2-(5Z,8Z,11Z,14Z-eicosatetraenoyl)-glycerol + ATP = 2-(5Z,8Z,11Z,14Z-eicosatetraenoyl)-sn-glycero-3-phosphate + ADP + H(+) [RHEA:43316]
  1-(9Z-octadecenoyl)-sn-glycerol + ATP = 1-(9Z-octadecenoyl)-sn-glycero-3-phosphate + ADP + H(+) [RHEA:41079]
  a 2-acylglycerol + ATP = a 2-acyl-sn-glycerol 3-phosphate + ADP + H(+) [RHEA:39847]
  a monoacylglycerol + ATP = a monoacyl-sn-glycero-3-phosphate + ADP + H(+) [RHEA:19293]
  an N-acylsphing-4-enine + ATP = an N-acylsphing-4-enine 1-phosphate + ADP + H(+) [RHEA:17929]
  a 1-acyl-sn-glycerol + ATP = a 1-acyl-sn-glycero-3-phosphate + ADP + H(+) [RHEA:33747]
  1-(5Z,8Z,11Z,14Z-eicosatetraenoyl)-sn-glycerol + ATP = 1-(5Z,8Z,11Z,14Z-eicosatetraenoyl)-sn-glycero-3-phosphate + ADP + H(+) [RHEA:43328]
